EMBL GEMs Micrococcus lylae NBRC 15355: Aromatic Compounds Degradation, B Ketoadipate pathway
Organism: Micrococcus lylae NBRC 15355
6 reactions and 8 genes.
The model file names no subsystems; reactions are grouped by the subsystem or pathway that their identifiers have in BiGG, VMH, KEGG or MetaCyc, so a group may be only a fragment of its pathway.

reaction | equation | compartment | EC | gene rule | PMID
4HBHYOX: 4 hydroxybenzoate NADPHoxygen oxidoreductase  3 hydroxylating | 4-Hydroxybenzoate + H+ + NADPH + O2 => H2O + NADP+ + 3,4-Dihydroxybenzoate | cytosol | 1.14.13.33 | WP_067190642.1 | -
PCADYOX: Protocatechuate 3 4 dioxygenase | O2 + 3,4-Dihydroxybenzoate => 2 H+ + Cis,cis-Butadiene-1,2,4-tricarboxylate | cytosol | 1.13.11.3 | WP_067190638.1 and WP_067190640.1 | -
MUCCY_kt: MUCCY kt | H+ + Cis,cis-Butadiene-1,2,4-tricarboxylate => 4-Carboxymuconolactone | cytosol | 5.5.1.2 | WP_067190636.1 | -
4CMLCL_kt: 4CMLCL kt | H+ + 4-Carboxymuconolactone => CO2 + 5-Oxo-4,5-dihydrofuran-2-acetate | cytosol | 4.1.1.44 | WP_067190633.1 | -
OXOAEL: 3-oxoadipate enol-lactone hydrolase | H2O + 5-Oxo-4,5-dihydrofuran-2-acetate => H+ + 3-Oxoadipate | cytosol | 3.1.1.24 | WP_067190635.1 | -
3OADPCOAT: 3-oxoadipate CoA-transferase | Succinyl-CoA + 3-Oxoadipate => 3-Oxoadipyl-CoA + Succinate | cytosol | 2.8.3.6 | WP_067191562.1 and WP_067191564.1 | -